Organism: Spirodela polyrhiza
Source: MapMan bin assignment (MapMan store resource 545)

Genes assigned to this bin (1):
- spipo4g0111800

MapMan bin: Redox homeostasis > thiol-based redox regulation > thioredoxin activities > Y-type thioredoxin
Identifier: 10.4.3.6
Parent bin: Redox homeostasis > thiol-based redox regulation > thioredoxin activities
